Path2Models BMID000000141580: Tryptophan metabolism
Organism: Debaryomyces hansenii (strain ATCC 36239 / CBS 767 / JCM 1990 / NBRC 0083 / IGC 2968)
26 reactions and 16 genes.
The model assigns no subsystems; reactions are grouped by the KEGG pathway of their KEGG reaction, so a group may be only a fragment of its pathway. Arrows are two-way because the pipeline did not curate directions.

reaction | equation | compartment | EC | gene rule | PMID
Acetyl-CoA:acetyl-CoA C-acetyltransferase | CoA + acetoacetyl-CoA(4-) ⇌ 2 acetyl-CoA(4-) | intracellular | 2.3.1.16, 2.3.1.9 | ERG10 | -
R02670 | 2 H(+) + 2 hydrogen peroxide + 2 superoxide + Cinnavalininate ⇌ 2 3-hydroxyanthranilate + 4 dioxygen | intracellular | 1.11.1.21, 1.11.1.6 | DEHA2B16214g or CAT1 | -
3-Hydroxyanthranilate:oxygen 3,4-oxidoreductase (decyclizing) | H(+) + cis,cis-2-amino-3-(3-oxoprop-1-enyl)but-2-enedioate ⇌ 3-hydroxyanthranilate + dioxygen | intracellular | 1.13.11.6 | DEHA2G23034g | -
3-Hydroxy-L-kynurenine hydrolase | H2O + 3-hydroxy-L-kynurenine zwitterion ⇌ H(+) + L-alanine zwitterion + 3-hydroxyanthranilate | intracellular | 3.7.1.3 | DEHA2G14080g | -
Formylkynurenine hydrolase | H(+) + N-formylanthranilate + L-alanine zwitterion ⇌ N-formyl-L-kynurenine zwitterion + H2O | intracellular | 3.7.1.3 | DEHA2G14080g | -
L-tryptophan:oxygen 2,3-oxidoreductase (decyclizing) | dioxygen + L-tryptophan zwitterion ⇌ N-formyl-L-kynurenine zwitterion | intracellular | 1.13.11.11, 1.13.11.52 | DEHA2G12188g | -
N-Formyl-L-kynurenine amidohydrolase | H(+) + L-kynurenine zwitterion + formate ⇌ N-formyl-L-kynurenine zwitterion + H2O | intracellular | 3.5.1.9 | DEHA2D04422g | -
L-Kynurenine hydrolase | H2O + L-kynurenine zwitterion ⇌ H(+) + anthranilate + L-alanine zwitterion | intracellular | 3.7.1.3 | DEHA2G14080g | -
RXN-10139.c | pyruvate + L-tryptophan zwitterion ⇌ 3-(indol-3-yl)pyruvate + L-alanine zwitterion | intracellular | 2.6.1.-, 2.6.1.99 | ARO8 | -
L-Tryptophan:2-oxoglutarate aminotransferase | 2-oxoglutarate + L-tryptophan zwitterion ⇌ 3-(indol-3-yl)pyruvate + L-glutamate | intracellular | 2.6.1.27 | ARO8 | -
5-Hydroxy-L-tryptophan:2-oxoglutarate aminotransferase | 2-oxoglutarate + 5-hydroxy-L-tryptophan zwitterion ⇌ L-glutamate + 5-Hydroxyindolepyruvate | intracellular | 2.6.1.27 | ARO8 | -
3-Hydroxy-L-kynurenine:2-oxoglutarate aminotransferase | 2-oxoglutarate + 3-hydroxy-L-kynurenine zwitterion ⇌ 4-(2-amino-3-hydroxyphenyl)-2,4-dioxobutanoate + L-glutamate | intracellular | 2.6.1.7 | DEHA2A04818g | -
L-Kynurenine:2-oxoglutarate aminotransferase | 2-oxoglutarate + L-kynurenine zwitterion ⇌ 4-(2-aminophenyl)-2,4-dioxobutanoate + L-glutamate | intracellular | 2.6.1.7 | DEHA2A04818g | -
L-Tryptophan:oxygen oxidoreductase (deaminating) | H2O + dioxygen + L-tryptophan zwitterion ⇌ NH4(+) + hydrogen peroxide + 3-(indol-3-yl)pyruvate | intracellular | 1.4.3.2 | ARO8 | -
Indole-3-acetamide amidohydrolase | H2O + indole-3-acetamide ⇌ NH4(+) + indole-3-acetate | intracellular | 3.5.1.4 | DEHA2E23342g | -
Indole-3-acetaldehyde:NAD+ oxidoreductase | H2O + indole-3-acetaldehyde + NAD(+) ⇌ 2 H(+) + NADH(2-) + indole-3-acetate | intracellular | 1.2.1.3 | DEHA2C01562g or DEHA2F00792g or ALD5 | -
3-Indoleacetonitrile aminohydrolase | H(+) + indole-3-acetonitrile + 2 H2O ⇌ H(+) + NH4(+) + indole-3-acetate | intracellular | 3.5.5.1 | DEHA2D00990g | -
2-oxoadipate dehydrogenase complex | CoA + 2-oxoadipate(2-) + NAD(+) ⇌ NADH(2-) + CO(2) + glutaryl-CoA(5-) | intracellular | 1.2.1.52, 1.2.4.2, 1.8.1.4, 2.3.1.61 | KGD1 | -
5-Hydroxyindoleacetaldehyde:NAD+ oxidoreductase | 2 H(+) + NADH(2-) + (5-hydroxyindol-3-yl)acetate ⇌ (5-hydroxyindol-3-yl)acetaldehyde + H2O + NAD(+) | intracellular | 1.2.1.3 | DEHA2C01562g or DEHA2F00792g or ALD5 | -
5-hydroxyindoleacetaldehyde:oxygen oxidoreductase | H(+) + (5-hydroxyindol-3-yl)acetate + hydrogen peroxide ⇌ (5-hydroxyindol-3-yl)acetaldehyde + H2O + dioxygen | intracellular | 1.2.3.1 | DEHA2C01562g or DEHA2F00792g or ALD5 | -
melatonin:oxygen 2,3-dioxygenase (indole-decyclizing) | melatonin + dioxygen ⇌ N1-acetyl-N2-formyl-5-methoxykynuramine | intracellular | 1.13.11.42, 1.13.11.52 | DEHA2G12188g | -
5-hydroxytryptamine:oxygen 2,3-dioxygenase (indole-decyclizing) | Formyl-5-hydroxykynurenamine ⇌ serotonin + dioxygen | intracellular | 1.13.11.42, 1.13.11.52 | DEHA2G12188g | -
5-hydroxy-L-tryptophan:oxygen 2,3-dioxygenase (indole-decyclizing) | dioxygen + 5-hydroxy-L-tryptophan zwitterion ⇌ 5-hydroxy-N-formylkynurenine | intracellular | 1.13.11.42, 1.13.11.52 | DEHA2G12188g | -
Aryl-formylamine amidohydrolase | H2O + 5-hydroxy-N-formylkynurenine ⇌ H(+) + 5-hydroxy-L-kynurenine + formate | intracellular | 3.5.1.9 | DEHA2D04422g | -
N-Formylanthranilate amidohydrolase | H2O + N-formylanthranilate ⇌ H(+) + anthranilate + formate | intracellular | 3.5.1.9 | DEHA2D04422g | -
L-Kynurenine,NADPH:oxygen oxidoreductase (3-hydroxylating) | H2O + NADP(+) + 3-hydroxy-L-kynurenine zwitterion ⇌ H(+) + L-kynurenine zwitterion + dioxygen + NADPH | intracellular | 1.14.13.9 | BNA4 | -